# Starch and sucrose metabolism - Nocardioides okcheonensis
KEGG pathway noq00500
Organism: Nocardioides okcheonensis (Prokaryotes > Bacteria > Actinomycetota > Nocardioides)
Projected from a reference pathway through KEGG orthologs, so not all of it need apply to this organism.
Class: Metabolism > Carbohydrate metabolism

## Trehalose biosynthesis, D-glucose-1P => trehalose (module M00565, partly present)
(1) D-Glucose 1-phosphate => ADP-glucose. ATP + D-Glucose 1-phosphate <=> Diphosphate + ADP-glucose (R00948, EC 2.7.7.27). Catalysed by glucose-1-phosphate adenylyltransferase: glgC (LN652_00920), LN652_05370.
(2) ADP-glucose => Amylose. Reaction R02421. No gene is listed for this step.
(3) Amylose <=> Starch (R02110, EC 2.4.1.18). Catalysed by 1,4-alpha-glucan branching enzyme: glgB (LN652_20290).
(4) Starch => Maltodextrin. Starch + n H2O <=> (n+1) Maltodextrin (R11261, EC 3.2.1.68). Catalysed by isoamylase: glgX (LN652_07635), glgX (LN652_20335).
(5) Maltodextrin <=> 1-alpha-D-[(1->4)-alpha-D-Glucosyl](n-1)-alpha-D-glucopyranoside (R01824, EC 5.4.99.15). Catalysed by (1->4)-alpha-D-glucan 1-alpha-D-glucosylmutase: treY (LN652_07630).
(6) 1-alpha-D-[(1->4)-alpha-D-Glucosyl](n-1)-alpha-D-glucopyranoside => alpha,alpha-Trehalose. 1-alpha-D-[(1->4)-alpha-D-Glucosyl](n-1)-alpha-D-glucopyranoside + H2O <=> alpha,alpha-Trehalose + Maltodextrin (R11256, EC 3.2.1.141). Catalysed by maltooligosyltrehalose trehalohydrolase: treZ (LN652_07625).

## Glycogen degradation, glycogen => glucose-6P (module M00855, partly present)
(1) Starch => D-Glucose 1-phosphate. Starch + Orthophosphate <=> Amylose + D-Glucose 1-phosphate (R02111, EC 2.4.1.1). Catalysed by glycogen phosphorylase: glgP (LN652_20310).
(2) D-Glucose 1-phosphate <=> D-Glucose 6-phosphate (R08639, EC 5.4.2.2). Catalysed by phosphoglucomutase: pgm (LN652_00945).

## Further reactions
- D-Glucose 1-phosphate => UDP-glucose. UTP + D-Glucose 1-phosphate <=> Diphosphate + UDP-glucose (R00289, EC 2.7.7.9). Catalysed by UTP--glucose-1-phosphate uridylyltransferase: LN652_10010.
- D-Glucose => D-Glucose 6-phosphate. ATP + D-Glucose <=> ADP + D-Glucose 6-phosphate (R00299, EC 2.7.1.2). Catalysed by glucokinase: LN652_05135, LN652_07525.
- D-Glucose 6-phosphate <=> D-Fructose 6-phosphate (R00771, EC 5.3.1.9). Catalysed by glucose-6-phosphate isomerase: pgi (LN652_04010).
- UDP-glucose + D-Glucose 6-phosphate => alpha,alpha'-Trehalose 6-phosphate. UDP-glucose + alpha-D-Glucose 6-phosphate <=> UDP + alpha,alpha'-Trehalose 6-phosphate (R02737, EC 2.4.1.15). Catalysed by trehalose 6-phosphate synthase: LN652_16950.
- alpha,alpha'-Trehalose 6-phosphate => alpha,alpha-Trehalose. alpha,alpha'-Trehalose 6-phosphate + H2O <=> alpha,alpha-Trehalose + Orthophosphate (R02778, EC 3.1.3.12). Catalysed by trehalose 6-phosphate phosphatase: otsB (LN652_16965).
- alpha,alpha-Trehalose => alpha,alpha'-Trehalose 6-phosphate. alpha,alpha-Trehalose + Protein N(pi)-phospho-L-histidine <=> alpha,alpha'-Trehalose 6-phosphate + Protein histidine (R02780, EC 2.7.1.201). Catalysed by sugar PTS system EIIA component: LN652_08450.
- D-Glucose 1-phosphate + ADP-glucose => alpha-Maltose 1-phosphate. ADP-glucose + D-Glucose 1-phosphate <=> ADP + alpha-Maltose 1-phosphate (R11530, EC 2.4.1.342). Catalysed by alpha-maltose-1-phosphate synthase: glgA (LN652_00915).
- alpha-Maltose 1-phosphate => Amylose. alpha-Maltose 1-phosphate + Amylose(n) <=> Orthophosphate + Amylose(n+2) (R09994, EC 2.4.99.16). Catalysed by starch synthase (maltosyl-transferring): LN652_20305.
- Cellobiose => D-Glucose. Cellobiose + H2O <=> 2 D-Glucose (R00306, EC 3.2.1.21). Catalysed by beta-glucosidase: LN652_05855; beta-glucosidase: LN652_12220, LN652_12335.
- Cellulose => Cellodextrin. Cellulose + H2O <=> Cellulose + Cellodextrin (R11307, EC 3.2.1.4). Catalysed by endoglucanase: LN652_07495.
- Cellodextrin => Cellobiose + D-Glucose. Cellodextrin + (n-2) H2O <=> (n-2) D-Glucose + Cellobiose (R02887, EC 3.2.1.21). Catalysed by beta-glucosidase: LN652_05855; beta-glucosidase: LN652_12220, LN652_12335.
- Cellodextrin <=> Cellobiose (R11308, EC 3.2.1.4). Catalysed by endoglucanase: LN652_07495.
- Starch <=> Dextrin + Maltose (R02112, EC 3.2.1.1). Catalysed by maltose alpha-D-glucosyltransferase / alpha-amylase: treS (LN652_20300).
- Maltose => D-Glucose. Maltose + H2O <=> 2 D-Glucose (R00028, EC 3.2.1.20). Catalysed by alpha-glucosidase: LN652_09945, LN652_10100, LN652_13990, LN652_16890.
- Maltose <=> alpha,alpha-Trehalose (R01557, EC 5.4.99.16). Catalysed by maltose alpha-D-glucosyltransferase / alpha-amylase: treS.
- Maltose => Maltose 6'-phosphate. Protein N(pi)-phospho-L-histidine + Maltose <=> Protein histidine + Maltose 6'-phosphate (R04111, EC 2.7.1.208). Catalysed by sugar PTS system EIIA component: LN652_08450.
- Maltose => alpha-Maltose 1-phosphate. ATP + Maltose <=> ADP + alpha-Maltose 1-phosphate (R09945, EC 2.7.1.175). Catalysed by maltokinase: LN652_20295.
- Maltodextrin => Maltose. Maltodextrin + H2O <=> Maltose (R11262, EC 3.2.1.1). Catalysed by maltose alpha-D-glucosyltransferase / alpha-amylase: treS.
- Sucrose => D-Glucose + D-Fructose. Sucrose + H2O <=> D-Fructose + D-Glucose (R00801, EC 3.2.1.20). Catalysed by alpha-glucosidase: LN652_09945, LN652_10100, LN652_13990, LN652_16890.
- D-Fructose => D-Fructose 6-phosphate. ATP + D-Fructose <=> ADP + D-Fructose 6-phosphate (R00760, EC 2.7.1.4). Catalysed by fructokinase: LN652_16320.
- Sucrose => D-Fructose + Amylose. Sucrose + Amylose <=> D-Fructose + Amylose (R01823, EC 2.4.1.4). Catalysed by amylosucrase: LN652_08275.
- Sucrose => Levan + D-Glucose. D-Glucose + Levan <=> Sucrose + Levan (R05140, EC 2.4.1.10). Catalysed by levansucrase: LN652_16535.
- beta-D-Glucoside => D-Glucose. beta-D-Glucoside + H2O <=> D-Glucose + ROH (R03527, EC 3.2.1.21). Catalysed by beta-glucosidase: LN652_05855; beta-glucosidase: LN652_12220, LN652_12335.
